Murein Biosynthesis in Hahella chejuensis KCTC 2396
Subsystem of EMBL GEMs Hahella chejuensis KCTC 2396, a genome-scale metabolic model of Hahella chejuensis KCTC 2396. It holds 11 reactions and 8 genes.
The model file names no subsystems; reactions are grouped by the subsystem or pathway that their identifiers have in BiGG, VMH, KEGG or MetaCyc, so a group may be only a fragment of its pathway.

- H2O + Two linked disacharide pentapeptide and tripeptide murein units (uncrosslinked, middle of chain) -> D-Alanine + Two linked disacharide tetrapeptide and tripeptide murein units (uncrosslinked, middle of chain) in the periplasm. Murein D,D-carboxypeptidase (murein5p3p) (periplasm) (EC 3.4.16.4), encoded by WP_011399548.1.
- 2 Undecaprenyl-diphospho-N-acetylmuramoyl-(N-acetylglucosamine)-L-ala-D-glu-meso-2,6-diaminopimeloyl-D-ala-D-ala [cytosol] -> 2 H+ [cytosol] + 2 Undecaprenyl diphosphate [cytosol] + Two linked disacharide pentapeptide murein units (uncrosslinked, middle of chain) [periplasm]. Murein polymerizing transglycosylase, encoded by WP_011399683.1 or WP_011399953.1 or WP_085944411.1 or (WP_011399683.1 and WP_083769888.1) or (WP_011399953.1 and WP_083769888.1) or (WP_011400694.1 and WP_083769888.1) or (WP_083769888.1 and WP_085944411.1).
- Two linked disacharide pentapeptide murein units (uncrosslinked, middle of chain) -> D-Alanine + Two disacharide linked murein units, pentapeptide crosslinked tetrapeptide (A2pm->D-ala) (middle of chain) in the periplasm. Murein crosslinking transpeptidase 1A:(A2pm->D-ala) (periplasm), encoded by WP_011399552.1 or WP_011399597.1 or WP_011399683.1 or WP_011399953.1.
- H2O + Two disacharide linked murein units, pentapeptide crosslinked tetrapeptide (A2pm->D-ala) (middle of chain) -> D-Alanine + Two disacharide linked murein units, tetrapeptide corsslinked tetrapeptide (A2pm->D-ala) (middle of chain) in the periplasm. Murein D,D-carboxypeptidase (murein5px4p) (periplasm) (EC 3.4.16.4), encoded by WP_011399548.1.
- Two linked disacharide pentapeptide murein units (uncrosslinked, middle of chain) -> D-Alanyl-D-alanine + Two disacharide linked murein units, pentapeptide corsslinked tripeptide (A2pm->A2pm) (middle of chain) in the periplasm. Murein crosslinking transpeptidase 1B:(A2pm->A2pm) (periplasm), encoded by WP_011399683.1 or WP_011399953.1.
- H2O + Two disacharide linked murein units, pentapeptide corsslinked tripeptide (A2pm->A2pm) (middle of chain) -> D-Alanyl-D-alanine + Two disacharide linked murein units, tripeptide crosslinked tripeptide (A2pm->A2pm) (middle of chain) in the periplasm. Murein L,D-carboxypeptidase (murein5px3p) (periplasm) (EC 3.4.17.13), no gene assigned.
- H2O + Two linked disacharide pentapeptide murein units (uncrosslinked, middle of chain) -> D-Alanine + Two linked disacharide pentapeptide and tetrapeptide murein units (uncrosslinked, middle of chain) in the periplasm. Murein D,D-carboxypeptidase (murein5p5p) (periplasm) (EC 3.4.16.4), encoded by WP_011399548.1.
- H2O + Two linked disacharide pentapeptide and tetrapeptide murein units (uncrosslinked, middle of chain) -> D-Alanine + Two linked disacharide tetrapeptide murein units (uncrosslinked, middle of chain) in the periplasm. Murein D,D-carboxypeptidase (murein5p4p) (periplasm) (EC 3.4.16.4), encoded by WP_011399548.1.
- Undecaprenyl-diphospho-N-acetylmuramoyl-(N-acetylglucosamine)-L-ala-D-glu-meso-2,6-diaminopimeloyl-D-ala-D-ala [cytosol] + Two linked disacharide pentapeptide murein units (uncrosslinked, middle of chain) [periplasm] -> H+ [cytosol] + Undecaprenyl diphosphate [cytosol] + Three linked disacharide pentapeptide murein units (uncrosslinked, middle of chain) [periplasm]. Murein polymerizing transglycosylase 2 (three linked units), encoded by WP_011399683.1 or WP_011399953.1 or WP_085944411.1 or (WP_011399683.1 and WP_083769888.1) or (WP_011399953.1 and WP_083769888.1) or (WP_011400694.1 and WP_083769888.1) or (WP_083769888.1 and WP_085944411.1).
- Three linked disacharide pentapeptide murein units (uncrosslinked, middle of chain) -> 2 D-Alanine + Three disacharide linked murein units (pentapeptide crosslinked tetrapeptide (A2pm->D-ala) tetrapeptide corsslinked tetrapeptide (A2pm->D-ala)) (middle of chain) in the periplasm. Murein crosslinking transpeptidase 1A:(A2pm->D-ala) (periplasm), encoded by WP_011399552.1 or WP_011399597.1 or WP_011399683.1 or WP_011399953.1.
- H2O + Three disacharide linked murein units (pentapeptide crosslinked tetrapeptide (A2pm->D-ala) tetrapeptide corsslinked tetrapeptide (A2pm->D-ala)) (middle of chain) -> D-Alanine + Three disacharide linked murein units (tetrapeptide crosslinked tetrapeptide (A2pm->D-ala) & tetrapeptide corsslinked tetrapeptide (A2pm->D-ala)) (middle of chain) in the periplasm. Murein D,D-carboxypeptidase (murein5px4px4p) (periplasm) (EC 3.4.16.4), encoded by WP_011399548.1.